Gluconeogenesis in Choanephora cucurbitarum

Class: Carbohydrate biosynthesis. Proteins placed by automatic annotation (unreviewed entries).

Member: triose-phosphate isomerase (EC 5.3.1.1). Genes: TPI1 (A0J61_08854, A0A1C7N381)
  D-glyceraldehyde 3-phosphate = dihydroxyacetone phosphate [RHEA:18585]
Member: phosphoenolpyruvate carboxykinase (ATP) (EC 4.1.1.49). Genes: acu-6_2 (A0J61_11259, A0A1C7MV20), acu-6_1 (A0J61_04668, A0A1C7NDX5), acu-6_0 (A0J61_02919, A0A1C7NJT4)
  oxaloacetate + ATP = phosphoenolpyruvate + ADP + CO2 [RHEA:18617]
